One subsystem of AGORA2 Dietzia cinnamea P4, a genome-scale metabolic model of Dietzia cinnamea P4, version 2.01: 7 reactions and 8 genes.

reaction | equation | compartment | EC | gene rule | PMID
2-Oxo-2,5-dihydrofuran-5-acetate delta3-delat2-isomerase | Muconolactone <=> 5-Oxo-4,5-dihydrofuran-2-acetate | cytosol | 5.3.3.4 | g.28335.CDS.1940 | -
3-oxoadipate enol-lactone hydrolase | 5-Oxo-4,5-dihydrofuran-2-acetate + Water => 3-Oxoadipate + proton | cytosol | 3.1.1.24 | g.28335.CDS.1058 or g.28335.CDS.1990 | -
benzoate 1,2-dioxygenase | benzoate + proton + Nicotinamide adenine dinucleotide - reduced + O2 => cis-1,2-dihydroxycyclohexa-3,5-diene-1-carboxylate + Nicotinamide adenine dinucleotide | cytosol | 1.14.12.10 | g.28335.CDS.1102 or g.28335.CDS.1939 | -
1,2-dihydrodihydroxybenzoate dehydrogenase | cis-1,2-dihydroxycyclohexa-3,5-diene-1-carboxylate + Nicotinamide adenine dinucleotide => Catechol + Carbon dioxide + proton + Nicotinamide adenine dinucleotide - reduced | cytosol | 1.3.1.25 | g.28335.CDS.948 | -
Benzoate 1,2-dioxygenase, NADP | benzoate + proton + Nicotinamide adenine dinucleotide phosphate - reduced + O2 => cis-1,2-dihydroxycyclohexa-3,5-diene-1-carboxylate + Nicotinamide adenine dinucleotide phosphate | cytosol | 1.14.12.10 | g.28335.CDS.1102 or g.28335.CDS.1939 | -
4-carboxymuconolactone decarboxylase | 2-Carboxy-2,5-dihydro-5-oxofuran-2-acetate + proton => 5-Oxo-4,5-dihydrofuran-2-acetate + Carbon dioxide | cytosol | 4.1.1.44 | g.28335.CDS.2331 | -
muconate cycloisomerase | cis,cis-Muconate + proton <=> mucolactone | cytosol | 5.5.1.1 | g.28335.CDS.1434 | -

Genes: g.28335.CDS.1940, g.28335.CDS.1102, g.28335.CDS.1939, g.28335.CDS.948, g.28335.CDS.2331, g.28335.CDS.1434, g.28335.CDS.1058, g.28335.CDS.1990

Subsystem: Benzoate degradation